EMBL GEMs Rhodanobacter spathiphylli B39: Lipids
Organism: Rhodanobacter spathiphylli B39
6 reactions and 4 genes.
The model file names no subsystems; reactions are grouped by the subsystem or pathway that their identifiers have in BiGG, VMH, KEGG or MetaCyc, so a group may be only a fragment of its pathway.

- Acetyl-CoA + Decanoyl CoA <-> 3-Oxododecanoyl-CoA + Coenzyme A in the cytosol. Acetyl CoA C acyltransferase  decanoyl CoA (EC 2.3.1.16), encoded by WP_007808852.1.
- Acetyl-CoA + Dodecanoyl CoA n C120CoA <-> 3-Oxotetradecanoyl-CoA + Coenzyme A in the cytosol. Acetyl CoA C acyltransferase  dodecanoyl CoA, encoded by WP_007808852.1.
- O2 + 2 2-Methylbutanoyl-CoA -> 2 H2O + 2 Trans-2-Methylbut-2-enoyl-CoA in the cytosol. Acyl CoA dehydrogenase  2 methylbutnoyl CoA (EC 1.3.99.2), encoded by WP_007804882.1 or WP_007805920.1.
- Nicotinamide adenine dinucleotide + Decanoyl CoA <-> Trans-Dec-2-enoyl-CoA + H+ + Nicotinamide adenine dinucleotide - reduced in the cytosol. Acyl CoA dehydrogenase  decanoyl CoA (EC 1.1.1, 1.3.99.3), encoded by WP_007804882.1.
- Nicotinamide adenine dinucleotide + Dodecanoyl CoA n C120CoA <-> H+ + Nicotinamide adenine dinucleotide - reduced + Trans Dodec 2 enoyl CoA in the cytosol. Acyl CoA dehydrogenase  dodecanoyl CoA, encoded by WP_007804882.1.
- Nicotinamide adenine dinucleotide + 3-Hydroxy-2-methylpropanoate -> H+ + Nicotinamide adenine dinucleotide - reduced + S Methylmalonate semialdehyde in the cytosol. 3 hydroxyacyl CoA dehydrogenase, encoded by WP_040673414.1.